geranyl diphosphate biosynthesis

Organism: Theobroma cacao
Source: CocoaCyc enzyme list, placed on PMN pathways by enzyme name (computationally predicted pathway/genome database)

Identifier: PWY-5122
Synonyms: GPP biosynthesis
Pathway class: All-trans Polyprenyl Diphosphate Biosynthesis
Linked pathways: 3-methylbut-3-en-1-yl diphosphate -> methylerythritol phosphate pathway I
Evidence in the reference record: experimental

Summary (from the reference record of this pathway):
General Information: geranyl diphosphate (geranyl pyrophosphate, GPP) is the universal precursor of several classes of compounds, including the monoterpenes, a diverse group of compounds crucial for numerous biological roles. In plants monoterpenes are involved in defence against herbivores and pathogens, allelopathic interactions and pollination. Monoterpenes are also amongst the most important constituents of flavorings and fragrances for human consumption and can serve as therapeutic agents in human medicine (for review see [PMID 11069698]). GPP is produced by geranyl pyrophosphate synthases which catalyze the condensation of 3-methylbut-3-en-1-yl diphosphate (isopentenyl pyrophosphate, IPP) with prenyl diphosphate (dimethylallyl pyrophosphate, DMAPP) following a head-to-tail mechanism. In plants GPP is synthesized in plastids; IPP and DMAPP originate from the methylerythritol phosphate pathway I.

Reactions in order:
1. prenyl diphosphate + 3-methylbut-3-en-1-yl diphosphate => geranyl diphosphate + diphosphate (EC 2.5.1.1; GPPSYN-RXN)
   enzyme: geranyl diphosphate synthase, encoded by Thecc.06G144700, Thecc.09G296000, Thecc.06G242200, Thecc.01G041700, Thecc.06G144800

Genes (5): Thecc.06G144700, Thecc.09G296000, Thecc.06G242200, Thecc.01G041700, Thecc.06G144800
